Carbohydrate-active enzymes of one genome, by CAZy family (locus or protein name [GenBank protein]).
Glycoside Hydrolases (GH) in 35 proteins; GlycosylTransferases (GT) in 24 proteins; Carbohydrate Esterases (CE) in 3 proteins; Carbohydrate-Binding Modules (CBM) in 14 proteins

GH1 (3): GOM48_04570 (LacG) [UJD00228.1]; GOM48_08545 [UJD00944.1]; GOM48_07080 [UJD00688.1]
GH2+CBM71+CBM71 (2): GOM48_06770 [UJD00631.1]; GOM48_07115 [UJD00695.1]
GH13 (3): GOM48_07380 (GtfA) [UJD00744.1]; GOM48_03500 [UJD00037.1]; GOM48_01375 [UJC99638.1]
GH20 (1): GOM48_09300 [UJD01092.1]
GH20+GH20 (1): GOM48_00305 [UJC99470.1]
GH23 (2): GOM48_04350 [UJD00187.1]; GOM48_04720 [UJD00256.1]
GH25 (1): GOM48_05640 [UJD00421.1]
GH29 (2): GOM48_07995 [UJD00842.1]; GOM48_09325 [UJD01097.1]
GH32 (1): GOM48_01910 [UJC99736.1]
GH35 (1): GOM48_00315 [UJC99472.1]
GH36 (1): GOM48_07400 [UJD00748.1]
GH38 (1): GOM48_09310 [UJD01094.1]
GH73 (1): GOM48_06160 [UJD00515.1]
GH77 (1): GOM48_00640 (MalQ) [UJC99532.1]
GH84+CBM32+CBM32 (1): GOM48_06765 [UJD00630.1]
GH92 (1): GOM48_09320 [UJD01096.1]
GH95 (1): GOM48_07940 [UJD00831.1]
GH101+CBM32 (1): GOM48_01470 [UJC99654.1]
GH125 (1): GOM48_09315 [UJD01095.1]
GHnc (1): GOM48_08140 [UJD00870.1]
GT2 (6): GOM48_09225 [UJD01077.1]; GOM48_01440 [UJC99650.1]; GOM48_01435 [UJC99649.1]; GOM48_03565 [UJD00049.1]; GOM48_03140 [UJC99967.1]; GOM48_03020 [UJD01183.1]
GT4 (4): GOM48_05925 [UJD00471.1]; GOM48_07070 (GtfA) [UJD00686.1]; GOM48_05930 [UJD01208.1]; GOM48_01430 [UJC99648.1]
GT5 (1): GOM48_05365 (GlgA) [UJD00368.1]
GT8 (1): GOM48_07065 (GtfB) [UJD00685.1]
GT14 (1): GOM48_01445 [UJC99651.1]
GT28 (1): GOM48_07310 [UJD00732.1]
GT35 (1): GOM48_00645 (GlgP) [UJC99533.1]
GT51 (3): GOM48_01015 [UJC99586.1]; GOM48_01480 [UJC99656.1]; GOM48_00670 [UJC99538.1]
GT111 (1): GOM48_01415 [UJC99645.1]
GT113 (1): GOM48_08625 [UJD00960.1]
GT119 (2): GOM48_05975 [UJD00480.1]; GOM48_06750 [UJD00627.1]
GT121 (1): GOM48_07375 [UJD01218.1]
GT125 (1): GOM48_01420 [UJC99646.1]
CE4 (1): GOM48_06725 [UJD00622.1]
CE7 (1): GOM48_02815 [UJC99905.1]
CE9 (1): GOM48_00900 (NagA) [UJC99566.1]
CBM32+GH20+CBM32+GH84+CBM32+CBM32+CBM32 (1): GOM48_01475 [UJC99655.1]
CBM32+GH85 (1): GOM48_07850 [UJD00813.1]
CBM34+GH13 (1): GOM48_05035 [UJD00306.1]
CBM40+GH33 (1): GOM48_02820 [UJC99906.1]
CBM41+CBM41+CBM48+GH13 (1): GOM48_01115 [UJC99590.1]
CBM41+CBM48+GH13 (1): GOM48_05390 (PulA) [UJD00373.1]
CBM48+GH13 (1): GOM48_05380 (GlgB) [UJD00371.1]
CBM50 (1): GOM48_09200 [UJD01072.1]

Name of this entry: Streptococcus oralis SOD.